Organism: Oryza sativa Japonica Group
Source: MapMan bin assignment (MapMan store resource 541)

Genes assigned to this bin (2):
- LOC4328133 (serine/arginine-rich splicing factor RS41)
- LOC4334964 (serine/arginine-rich splicing factor RS31)

MapMan bin: RNA processing > pre-RNA splicing > spliceosome-associated non-snRNP factor activities > splicing factor (RS31/40/41)
Identifier: 16.1.4.4
Parent bin: RNA processing > pre-RNA splicing > spliceosome-associated non-snRNP factor activities
